FAD biosynthesis in Cryobacterium zongtaii

Class: Cofactor biosynthesis. Proteins placed by automatic annotation (unreviewed entries).

Sub-pathway: FAD from FMN
Step 1 of 1: FAD synthase (EC 2.7.7.2); riboflavin kinase (EC 2.7.1.26). Genes: C3B61_03755 (A0A2S3ZLA8)
  FMN + ATP + H(+) = FAD + diphosphate [RHEA:17237]
  riboflavin + ATP = FMN + ADP + H(+) [RHEA:14357]
